Organism: Olea europaea
Source: MapMan bin assignment (PLAZA 5.0)

Genes assigned to this bin (2):
- Oeu015751.1
- Oeu042856.2

MapMan bin: Carbohydrate metabolism > starch metabolism > biosynthesis > starch synthase activities > granule-bound starch (amylose) synthase
Identifier: 3.2.2.4.6
Parent bin: Carbohydrate metabolism > starch metabolism > biosynthesis > starch synthase activities
